L-histidine biosynthesis in Campylobacter hyointestinalis subsp. hyointestinalis

Class: Amino-acid biosynthesis. Proteins placed by automatic annotation (unreviewed entries).

Sub-pathway: L-histidine from 5-phospho-alpha-D-ribose 1-diphosphate
Step 1 of 9: ATP phosphoribosyltransferase (EC 2.4.2.17). Genes: hisG (ERS686654_00566, A0A855N133)
  1-(5-phospho-beta-D-ribosyl)-ATP + diphosphate = 5-phospho-alpha-D-ribose 1-diphosphate + ATP [RHEA:18473]
Step 3 of 9: phosphoribosyl-AMP cyclohydrolase (EC 3.5.4.19); phosphoribosyl-ATP diphosphatase (EC 3.6.1.31). Genes: hisIE (ERS686654_01368, A0A0S4RYA7)
  1-(5-phospho-beta-D-ribosyl)-5'-AMP + H2O = 1-(5-phospho-beta-D-ribosyl)-5-[(5-phospho-beta-D-ribosylamino)methylideneamino]imidazole-4-carboxamide [RHEA:20049]
  1-(5-phospho-beta-D-ribosyl)-ATP + H2O = 1-(5-phospho-beta-D-ribosyl)-5'-AMP + diphosphate + H(+) [RHEA:22828]
Step 4 of 9: 1-(5-phosphoribosyl)-5-[(5-phosphoribosylamino)methylideneamino]imidazole-4-carboxamide isomerase (EC 5.3.1.16). Genes: hisA (ERS686654_01969, A0A0S4STU0)
  1-(5-phospho-beta-D-ribosyl)-5-[(5-phospho-beta-D-ribosylamino)methylideneamino]imidazole-4-carboxamide = 5-[(5-phospho-1-deoxy-D-ribulos-1-ylimino)methylamino]-1-(5-phospho-beta-D-ribosyl)imidazole-4-carboxamide [RHEA:15469]
Step 5 of 9: imidazole glycerol-phosphate synthase (EC 4.3.2.10). Genes: hisF (ERS686654_01078, A0A0S4S202)
  5-[(5-phospho-1-deoxy-D-ribulos-1-ylimino)methylamino]-1-(5-phospho-beta-D-ribosyl)imidazole-4-carboxamide + L-glutamine = D-erythro-1-(imidazol-4-yl)glycerol 3-phosphate + 5-amino-1-(5-phospho-beta-D-ribosyl)imidazole-4-carboxamide + L-glutamate + H(+) [RHEA:24793]
Step 5 of 9: imidazole glycerol-phosphate synthase (EC 4.3.2.10); glutaminase (EC 3.5.1.2). Genes: hisH (ERS686654_01970, A0A0S4SSA5)
  5-[(5-phospho-1-deoxy-D-ribulos-1-ylimino)methylamino]-1-(5-phospho-beta-D-ribosyl)imidazole-4-carboxamide + L-glutamine = D-erythro-1-(imidazol-4-yl)glycerol 3-phosphate + 5-amino-1-(5-phospho-beta-D-ribosyl)imidazole-4-carboxamide + L-glutamate + H(+) [RHEA:24793]
  L-glutamine + H2O = L-glutamate + NH4(+) [RHEA:15889]
Step 6 of 9: imidazoleglycerol-phosphate dehydratase (EC 4.2.1.19). Genes: hisB (ERS686654_00600, A0A0S4R4Z3)
  D-erythro-1-(imidazol-4-yl)glycerol 3-phosphate = 3-(imidazol-4-yl)-2-oxopropyl phosphate + H2O [RHEA:11040]
Step 7 of 9: histidinol-phosphate transaminase (EC 2.6.1.9). Genes: hisC (ERS686654_01329, A0A0S4S8H4)
  L-histidinol phosphate + 2-oxoglutarate = 3-(imidazol-4-yl)-2-oxopropyl phosphate + L-glutamate [RHEA:23744]
Step 8 of 9: histidinol-phosphatase (EC 3.1.3.15). Genes: hisK (ERS686654_01700, A0A0S4SLD1)
  L-histidinol phosphate + H2O = L-histidinol + phosphate [RHEA:14465]
Step 9 of 9: histidinol dehydrogenase (EC 1.1.1.23). Genes: hisD (ERS686654_01648, A0A0S4SJV4)
  L-histidinol + 2 NAD(+) + H2O = L-histidine + 2 NADH + 3 H(+) [RHEA:20641]
